Pathway: Carbapenem biosynthesis - Duganella dendranthematis
KEGG pathway dug00332
Organism: Duganella dendranthematis (Prokaryotes > Bacteria > Betaproteobacteria > Duganella)
The steps and any description are KEGG's general ones. This genome's genes are matched to them by orthology.
Class: Metabolism > Biosynthesis of other secondary metabolites

Carbapenems are broad-spectrum beta-lactam antibiotics, which are often considered as the antibiotics of last resort. A naturally occurring carbapenem, thienamycin, was first discovered in Streptomyces cattleya. This diagram shows how a simple carbapenem, carbapenem-3-carboxylate, is synthesized from malonyl-CoA and pyrroline-5-carboxylate. For structurally complex carbapenems, such as thienamycin, olivanic acid, epi-thienamycin and carbapenems of the OA-6129 group, uncertainty remains about the mechanism and timing for the inversion of the C-5 carbapenam bridgehead, the desaturation of the C-2/C-3 bond and the attachment of the C-2 and C-6 side chains.

## Reactions
  L-Glutamate => L-Glutamyl 5-phosphate. ATP + L-Glutamate <=> ADP + L-Glutamyl 5-phosphate (R00239, EC 2.7.2.11). Catalysed by glutamate 5-kinase: HH213_17430.
  L-Glutamyl 5-phosphate => L-Glutamate 5-semialdehyde. L-Glutamate 5-semialdehyde + Orthophosphate + NADP+ <=> L-Glutamyl 5-phosphate + NADPH + H+ (R03313, EC 1.2.1.41). Catalysed by glutamate-5-semialdehyde dehydrogenase: HH213_08700.
